Organism: Ananas comosus
Source: MapMan bin assignment (PLAZA 5.0)

Genes assigned to this bin (2):
- Aco026657
- LOC109710202 (type I inositol polyphosphate 5-phosphatase 13-like)

MapMan bin: Multi-process regulation > phosphatidylinositol and inositol phosphate system > degradation > 5-phosphatase activities > type-II inositol-polyphosphate 5-phosphatase
Identifier: 27.5.2.4.2
Parent bin: Multi-process regulation > phosphatidylinositol and inositol phosphate system > degradation > 5-phosphatase activities
